# Sclt1
Organism: Mus musculus (translated from human by orthology)
Identifier: G5E861
Protein name: Sodium channel and clathrin linker 1

Regulation collected from pathway and interaction resources:
E2f4 (Transcription factor E2F4) regulates transcription of Sclt1 [HTRIdb; PMID 17531812]
Binding partners, no direction known: Ikbkg [InnateDB, Lit-BM-17; PMID 20098747]